Gut microbiome atlas model msp_1063c: Glycerophospholipid metabolism
Organism: Peptostreptococcus sp. MV1 (metagenomic species pangenome msp_1063c)
8 reactions.
The model file names no subsystems; reactions are grouped by the subsystem or pathway that their identifiers have in BiGG, VMH, KEGG or MetaCyc, so a group may be only a fragment of its pathway.

- H2O + Glycerophosphocholine → Glycerol-3-phosphate + Choline in the cytosol. sn-Glycero-3-phosphocholine glycerophosphohydrolase (EC 3.1.4.2, 3.1.4.46), no gene assigned.
- FAD + Glycerol-3-phosphate ⇌ Glycerone-phosphate + FADH2 in the cytosol. sn-Glycerol-3-phosphate:(acceptor) 2-oxidoreductase (EC 1.1.99.5), no gene assigned.
- NADH + H+ + Glycerone-phosphate → NAD + Glycerol-3-phosphate in the cytosol. sn-Glycerol-3-phosphate:NAD+ 2-oxidoreductase (EC 1.1.1.8, 1.1.1.94, 1.1.1.261), no gene assigned.
- Glycerol-3-phosphate + CDP-diacylglycerol → CMP + Phosphatidylglycerophosphate in the cytosol. CDPdiacylglycerol:sn-glycerol-3-phosphate 3-phosphatidyltransferase (EC 2.7.8.5), no gene assigned.
- H2O + Glycerophosphoethanolamine → Glycerol-3-phosphate + Aminoethanol in the cytosol. sn-Glycero-3-phosphoethanolamine glycerophosphohydrolase (EC 3.1.4.2, 3.1.4.46), no gene assigned.
- CTP + 1,2-diacyl-sn-glycerol 3-phosphate ⇌ PPi + CDP-diacylglycerol in the cytosol. CTP:phosphatidate cytidyltransferase (EC 2.7.7.41), no gene assigned.
- H+ + ps_BS → CO2 + Phosphatidylethanolamine in the cytosol. Phsophatidyl-L-serine carboxy-lyase (EC 4.1.1.65), no gene assigned.
- 2 Phosphatidylglycerol ⇌ Glycerol + Cardiolipin in the cytosol. cardiolipin synthase (EC 2.7.8.-), no gene assigned.